PPP1R3G: predicted functional interactions
Reactome functional interaction network. Organism: Homo sapiens.

- PPP1R3G has a predicted functional interaction (classifier score) with PPP1CA (0.98), PPP1R3F (0.94).